Organism: Mus musculus (translated from human by orthology)

Regulation collected from pathway and interaction resources:
- Signalling regulators without a cited paper, each activates [this gene product]: Raf1 [Wang]
- Binding partners, no direction known: Timm17a [HINT, HPRD; PMID 10339406, 8893850]; Timm17b [HINT, HPRD, HuRI, IntAct; PMID 23263864, 10339406, 32296183]; Timm50 [HINT, HPRD; PMID 15044455, 23260140, 12437925]

Target: Timm23
Identifier: Q9CXU4